Benzoate degradation - Oceanispirochaeta crateris
KEGG pathway ock00362
Organism: Oceanispirochaeta crateris (Prokaryotes > Bacteria > Spirochaetota > Oceanispirochaeta)
The steps and any description are KEGG's general ones. This genome's genes are matched to them by orthology.
Class: Metabolism > Xenobiotics biodegradation and metabolism

[Reactions]
- 2-Carboxy-2,5-dihydro-5-oxofuran-2-acetate <=> 2-Oxo-2,3-dihydrofuran-5-acetate. 2-Carboxy-2,5-dihydro-5-oxofuran-2-acetate <=> 2-Oxo-2,3-dihydrofuran-5-acetate + CO2 (R03470, EC 4.1.1.44). Catalysed by 4-carboxymuconolactone decarboxylase: EXM22_02375.
- Glutaconyl-1-CoA => Crotonoyl-CoA. Glutaconyl-1-CoA <=> Crotonoyl-CoA + CO2 (R03028, EC 1.3.8.6, 7.2.4.5). Catalysed by carboxybiotin decarboxylase: EXM22_15190.
